Chromatin organisation > DNA methylation > RNA-directed DNA methylation (RdDM) pathway > de novo DNA methylase (DRM)
Lactuca sativa, MapMan bin assignment (PLAZA 5.0)

Identifier: 12.5.1.11
Parent bin: Chromatin organisation > DNA methylation > RNA-directed DNA methylation (RdDM) pathway

Genes assigned to this bin (2):
- Lsat_1_v5_gn_0_29301
- Lsat_1_v5_gn_4_183040
